# Protein biosynthesis > organelle machinery > translation elongation

Organism: Sorghum bicolor
Source: MapMan bin assignment (PLAZA 5.0)

Protein biosynthesis > organelle machinery > translation elongation > elongation factor (EF-Tu) (2):
LOC8056476, LOC8061408

Protein biosynthesis > organelle machinery > translation elongation > elongation factor (EF-Ts) (2):
LOC110433286, LOC8072259

Protein biosynthesis > organelle machinery > translation elongation > elongation factor (EF-G) (2):
- LOC8060888 (elongation factor G, mitochondrial)
- LOC8083327 (elongation factor G-2, chloroplastic)

Protein biosynthesis > organelle machinery > translation elongation > elongation factor (EF-P) (2):
LOC8074861, LOC8081215

Identifier: 17.7.4
Parent bin: Protein biosynthesis > organelle machinery
Child terms with annotated genes: Protein biosynthesis > organelle machinery > translation elongation > elongation factor (EF-Tu) (2); Protein biosynthesis > organelle machinery > translation elongation > elongation factor (EF-Ts) (2); Protein biosynthesis > organelle machinery > translation elongation > elongation factor (EF-G) (2); Protein biosynthesis > organelle machinery > translation elongation > elongation factor (EF-P) (2)
